IMP biosynthesis via de novo pathway in Paenibacillus aquistagni

Class: Purine metabolism. Proteins placed by automatic annotation (unreviewed entries).

Sub-pathway: IMP from 5-formamido-1-(5-phospho-D-ribosyl)imidazole-4-carboxamide
Step 1 of 1: IMP cyclohydrolase (EC 3.5.4.10); phosphoribosylaminoimidazolecarboxamide formyltransferase (EC 2.1.2.3). Genes: purH (SAMN06295960_3822, A0A1X7LPU6)
  IMP + H2O = 5-formamido-1-(5-phospho-D-ribosyl)imidazole-4-carboxamide [RHEA:18445]
  (6R)-10-formyltetrahydrofolate + 5-amino-1-(5-phospho-beta-D-ribosyl)imidazole-4-carboxamide = 5-formamido-1-(5-phospho-D-ribosyl)imidazole-4-carboxamide + (6S)-5,6,7,8-tetrahydrofolate [RHEA:22192]

Sub-pathway: N(1)-(5-phospho-D-ribosyl)glycinamide from 5-phospho-alpha-D-ribose 1-diphosphate
Step 1 of 2: amidophosphoribosyltransferase (EC 2.4.2.14). Genes: purF (SAMN06295960_3819, A0A1X7LPF5)
  5-phospho-beta-D-ribosylamine + L-glutamate + diphosphate = 5-phospho-alpha-D-ribose 1-diphosphate + L-glutamine + H2O [RHEA:14905]
Step 2 of 2: phosphoribosylamine--glycine ligase (EC 6.3.4.13). Genes: purD (SAMN06295960_3823, A0A1X7LPV7)
  5-phospho-beta-D-ribosylamine + glycine + ATP = N(1)-(5-phospho-beta-D-ribosyl)glycinamide + ADP + phosphate + H(+) [RHEA:17453]

Sub-pathway: N(2)-formyl-N(1)-(5-phospho-D-ribosyl)glycinamide from N(1)-(5-phospho-D-ribosyl)glycinamide (10-formyl THF route)
Step 1 of 1: phosphoribosylglycinamide formyltransferase 1 (EC 2.1.2.2). Genes: purN (SAMN06295960_3821, A0A1X7LML6)
  N(1)-(5-phospho-beta-D-ribosyl)glycinamide + (6R)-10-formyltetrahydrofolate = N(2)-formyl-N(1)-(5-phospho-beta-D-ribosyl)glycinamide + (6S)-5,6,7,8-tetrahydrofolate + H(+) [RHEA:15053]

Sub-pathway: 5-amino-1-(5-phospho-D-ribosyl)imidazole from N(2)-formyl-N(1)-(5-phospho-D-ribosyl)glycinamide
Step 1 of 2: phosphoribosylformylglycinamidine synthase (EC 6.3.5.3). Genes: purS (SAMN06295960_3816, A0A1X7LMN2), purL (SAMN06295960_3818, A0A1X7LPT6)
  N(2)-formyl-N(1)-(5-phospho-beta-D-ribosyl)glycinamide + L-glutamine + ATP + H2O = 2-formamido-N(1)-(5-O-phospho-beta-D-ribosyl)acetamidine + L-glutamate + ADP + phosphate + H(+) [RHEA:17129]
Step 1 of 2: phosphoribosylformylglycinamidine synthase (EC 6.3.5.3); glutaminase (EC 3.5.1.2). Genes: purQ (SAMN06295960_3817, A0A1X7LMU0)
  N(2)-formyl-N(1)-(5-phospho-beta-D-ribosyl)glycinamide + L-glutamine + ATP + H2O = 2-formamido-N(1)-(5-O-phospho-beta-D-ribosyl)acetamidine + L-glutamate + ADP + phosphate + H(+) [RHEA:17129]
  L-glutamine + H2O = L-glutamate + NH4(+) [RHEA:15889]
Step 2 of 2: phosphoribosylformylglycinamidine cyclo-ligase (EC 6.3.3.1). Genes: purM (SAMN06295960_3820, A0A1X7LNP9)
  2-formamido-N(1)-(5-O-phospho-beta-D-ribosyl)acetamidine + ATP = 5-amino-1-(5-phospho-beta-D-ribosyl)imidazole + ADP + phosphate + H(+) [RHEA:23032]

Sub-pathway: 5-amino-1-(5-phospho-D-ribosyl)imidazole-4-carboxylate from 5-amino-1-(5-phospho-D-ribosyl)imidazole (N5-CAIR route)
Step 1 of 2: 5-(carboxyamino)imidazole ribonucleotide synthase (EC 6.3.4.18). Genes: purK (SAMN06295960_3813, A0A1X7LMM1)
  5-amino-1-(5-phospho-beta-D-ribosyl)imidazole + hydrogencarbonate + ATP = 5-carboxyamino-1-(5-phospho-D-ribosyl)imidazole + ADP + phosphate + 2 H(+) [RHEA:19317]
Step 2 of 2: 5-(carboxyamino)imidazole ribonucleotide mutase (EC 5.4.99.18). Genes: purE (SAMN06295960_3812, A0A1X7LMS0)
  5-carboxyamino-1-(5-phospho-D-ribosyl)imidazole + H(+) = 5-amino-1-(5-phospho-D-ribosyl)imidazole-4-carboxylate [RHEA:13193]

Sub-pathway: 5-amino-1-(5-phospho-D-ribosyl)imidazole-4-carboxamide from 5-amino-1-(5-phospho-D-ribosyl)imidazole-4-carboxylate
Step 1 of 2: phosphoribosylaminoimidazolesuccinocarboxamide synthase (EC 6.3.2.6). Genes: purC (SAMN06295960_3815, A0A1X7LMK2)
  5-amino-1-(5-phospho-D-ribosyl)imidazole-4-carboxylate + L-aspartate + ATP = (2S)-2-[5-amino-1-(5-phospho-beta-D-ribosyl)imidazole-4-carboxamido]succinate + ADP + phosphate + 2 H(+) [RHEA:22628]
Step 2 of 2: adenylosuccinate lyase (EC 4.3.2.2). Genes: SAMN06295960_3814 (A0A1X7LMM2)
  (2S)-2-[5-amino-1-(5-phospho-beta-D-ribosyl)imidazole-4-carboxamido]succinate = 5-amino-1-(5-phospho-beta-D-ribosyl)imidazole-4-carboxamide + fumarate [RHEA:23920]
  N(6)-(1,2-dicarboxyethyl)-AMP = fumarate + AMP [RHEA:16853]

Sub-pathway: formate from 10-formyl-5,6,7,8-tetrahydrofolate
Step 1 of 1: formyltetrahydrofolate deformylase (EC 3.5.1.10). Genes: purU (SAMN06295960_2021, A0A1X7K2W6)
  (6R)-10-formyltetrahydrofolate + H2O = (6S)-5,6,7,8-tetrahydrofolate + formate + H(+) [RHEA:19833]
